Interferon Signaling

Organism: Mus musculus
Source: Reactome R-MMU-913531; GO: cytokine-mediated signaling pathway (GO:0019221)

Inferred computationally, by protein orthology, from the curated human pathway; names of forms and residue numbers follow that pathway's proteins.

PMID: 19059436, 15864272, 14525967, 15607020, 18929502

Parent pathway: Cytokine Signaling in Immune system
Sub-pathways:
- Modulation of host responses by IFN-stimulated genes
- Interferon gamma signaling
- Antiviral mechanism by IFN-stimulated genes
- Interferon alpha/beta signaling

Members (sub-pathways included) (140): 47205819, 4960, 7462, 7637, 8338, 8339, 8340, 9295, 9847, Abce1, Adar, Arih1, Becn1, Camk2a, Camk2b, Camk2d, Camk2g, Cdk1, Cenps, Cenpx, Chuk, Dhx9, Dnajc3, Dus2, Eif2ak2, Eif4a1, Eif4a2, Eif4a3, Eif4e, Eif4e2, Eif4e3, Eif4g1, Eif4g2, Eif4g3, Faap100, Faap20, Faap24, Fanca, Fancb, Fancc, Fance, Fancf, Fancg, Fancl, Fancm, Fkbp5, Flnb, Fnta, Furin, Gbp2, Gbp5, Hspa1a, Hspa1b, Hspa1l, Hspa2, Hspa8, Ifi44, Ifi44l, Ifna1, Ifna11, Ifna12, Ifna13, Ifna14, Ifna15, Ifna16, Ifna2, Ifna4, Ifna5, Ifna6, Ifna7, Ifna9, Ifnab, Ifnar1, Ifnar2, Ifnb1, Ifng, Ifngr1, Ifngr2, Ikbkb, Ikbkg, Ilf2, Ilf3, Irf3, Irf9, Isg15, Jak1, Jak2, Kpna1, Kpnb1, Map2k6, Mapk1, Mapk3, Mapt, Mavs, Mx2, Nck1, Nedd4, Npm1, Oasl1, Pde12, Pggt1b, Pias1, Plcg1, Ppm1b, Ppp2ca, Ppp2cb, Ppp2r1a, Ppp2r1b, Ppp2r5a, Prkcd, Prkra, Ptpn1, Ptpn11, Ptpn2, Ptpn6, Raf1, Rigi, Rnasel, Rps27a, Snca, Socs1, Socs3, Sphk1, Stat1, Stat2, Stat3, Sumo1, Tarbp2, Trim25, Trp53, Tyk2, Uba52, Uba7, Ubb, Ubc, Ube2e1, Ube2l6, Ube2n, Usp18, Ybx1